# Purine metabolism - Macaca fascicularis (crab-eating macaque)
KEGG pathway mcf00230
Organism: Macaca fascicularis (crab-eating macaque) (Eukaryotes > Animals > Mammals > Primates)
Derived from the reference map by orthology, which does not show that the pathway is active here.
Class: Metabolism > Nucleotide metabolism

De novo purine biosynthesis, PRPP + glutamine => IMP (module M00048, complete in this genome)
(1) 5-Phospho-alpha-D-ribose 1-diphosphate + L-Glutamine => 5-Phosphoribosylamine. 5-Phosphoribosylamine + Diphosphate + L-Glutamate <=> L-Glutamine + 5-Phospho-alpha-D-ribose 1-diphosphate + H2O (R01072, EC 2.4.2.14). Catalysed by amidophosphoribosyltransferase: PPAT (102122152).
(2) 5-Phosphoribosylamine => 5'-Phosphoribosylglycinamide. ATP + 5-Phosphoribosylamine + Glycine <=> ADP + Orthophosphate + 5'-Phosphoribosylglycinamide (R04144, EC 6.3.4.13). Catalysed by phosphoribosylamine--glycine ligase / phosphoribosylglycinamide formyltransferase / phosphoribosylformylglycinamidine cyclo-ligase: GART (101925128).
(3) 5'-Phosphoribosylglycinamide => 5'-Phosphoribosyl-N-formylglycinamide. 10-Formyltetrahydrofolate + 5'-Phosphoribosylglycinamide <=> Tetrahydrofolate + 5'-Phosphoribosyl-N-formylglycinamide (R04325, EC 2.1.2.2). Catalysed by phosphoribosylamine--glycine ligase / phosphoribosylglycinamide formyltransferase / phosphoribosylformylglycinamidine cyclo-ligase: GART.
(4) 5'-Phosphoribosyl-N-formylglycinamide => 2-(Formamido)-N1-(5'-phosphoribosyl)acetamidine. ATP + 5'-Phosphoribosyl-N-formylglycinamide + L-Glutamine + H2O <=> ADP + Orthophosphate + 2-(Formamido)-N1-(5'-phosphoribosyl)acetamidine + L-Glutamate (R04463, EC 6.3.5.3). Catalysed by phosphoribosylformylglycinamidine synthase: PFAS (102122705).
(5) 2-(Formamido)-N1-(5'-phosphoribosyl)acetamidine => Aminoimidazole ribotide. ATP + 2-(Formamido)-N1-(5'-phosphoribosyl)acetamidine <=> ADP + Orthophosphate + Aminoimidazole ribotide (R04208, EC 6.3.3.1). Catalysed by phosphoribosylamine--glycine ligase / phosphoribosylglycinamide formyltransferase / phosphoribosylformylglycinamidine cyclo-ligase: GART.
(6) Aminoimidazole ribotide => 5-Carboxyamino-1-(5-phospho-D-ribosyl)imidazole. Reaction R07404. No gene is listed for this step.
(7) 5-Carboxyamino-1-(5-phospho-D-ribosyl)imidazole <=> 1-(5-Phospho-D-ribosyl)-5-amino-4-imidazolecarboxylate. Reaction R07405. No gene is listed for this step.
  Alternative to steps 6-7: Aminoimidazole ribotide <=> 1-(5-Phospho-D-ribosyl)-5-amino-4-imidazolecarboxylate. 1-(5-Phospho-D-ribosyl)-5-amino-4-imidazolecarboxylate <=> Aminoimidazole ribotide + CO2 (R04209, EC 4.1.1.21). Catalysed by phosphoribosylaminoimidazole carboxylase / phosphoribosylaminoimidazole-succinocarboxamide synthase: PAICS (101864855).
(8) 1-(5-Phospho-D-ribosyl)-5-amino-4-imidazolecarboxylate <=> 1-(5'-Phosphoribosyl)-5-amino-4-(N-succinocarboxamide)-imidazole. ATP + 1-(5-Phospho-D-ribosyl)-5-amino-4-imidazolecarboxylate + L-Aspartate <=> ADP + Orthophosphate + 1-(5'-Phosphoribosyl)-5-amino-4-(N-succinocarboxamide)-imidazole (R04591, EC 6.3.2.6). Catalysed by phosphoribosylaminoimidazole carboxylase / phosphoribosylaminoimidazole-succinocarboxamide synthase: PAICS.
(9) 1-(5'-Phosphoribosyl)-5-amino-4-(N-succinocarboxamide)-imidazole <=> 1-(5'-Phosphoribosyl)-5-amino-4-imidazolecarboxamide. 1-(5'-Phosphoribosyl)-5-amino-4-(N-succinocarboxamide)-imidazole <=> Fumarate + 1-(5'-Phosphoribosyl)-5-amino-4-imidazolecarboxamide (R04559, EC 4.3.2.2). Catalysed by adenylosuccinate lyase: ADSL (101864843).
(10) 1-(5'-Phosphoribosyl)-5-amino-4-imidazolecarboxamide => 1-(5'-Phosphoribosyl)-5-formamido-4-imidazolecarboxamide. 10-Formyltetrahydrofolate + 1-(5'-Phosphoribosyl)-5-amino-4-imidazolecarboxamide <=> Tetrahydrofolate + 1-(5'-Phosphoribosyl)-5-formamido-4-imidazolecarboxamide (R04560, EC 2.1.2.3). Catalysed by phosphoribosylaminoimidazolecarboxamide formyltransferase / IMP cyclohydrolase: ATIC (102118853).
(11) 1-(5'-Phosphoribosyl)-5-formamido-4-imidazolecarboxamide <=> IMP. IMP + H2O <=> 1-(5'-Phosphoribosyl)-5-formamido-4-imidazolecarboxamide (R01127, EC 3.5.4.10). Catalysed by phosphoribosylaminoimidazolecarboxamide formyltransferase / IMP cyclohydrolase: ATIC.

Adenine ribonucleotide degradation, AMP => Urate (module M00958, complete in this genome)
(1) AMP => IMP. AMP + H2O <=> IMP + Ammonia (R00181, EC 3.5.4.6). Catalysed by AMP deaminase: AMPD2 (101866457), AMPD3 (102137521), AMPD1 (102140422).
(2) IMP => Inosine. IMP + H2O <=> Inosine + Orthophosphate (R01126, EC 3.1.3.5). Catalysed by 5'-nucleotidase: NT5C1B (101925390), NT5C2 (101926720), NT5DC4 (102116523), NT5C1A (102132970), NT5M (102133345), NT5C (102144607); 5'-nucleotidase: NT5E (102114976).
(3) From the substrate of step 1: AMP => Adenosine. AMP + H2O <=> Adenosine + Orthophosphate (R00183, EC 3.1.3.5). Catalysed by 5'-nucleotidase: NT5C1B, NT5C2, NT5DC4, NT5C1A, NT5M, NT5C; 5'-nucleotidase: NT5E.
(4) Adenosine => Inosine. Adenosine + H2O <=> Inosine + Ammonia (R01560, EC 3.5.4.4). Catalysed by adenosine deaminase: ADA (102137458); purine-nucleoside/S-methyl-5'-thioadenosine phosphorylase / adenosine deaminase: LACC1 (102143846); adenosine deaminase CECR1: ADA2 (102114954).
(5) Inosine <=> Hypoxanthine. Inosine + Orthophosphate <=> Hypoxanthine + alpha-D-Ribose 1-phosphate (R01863, EC 2.4.2.1). Catalysed by purine-nucleoside phosphorylase: 102130213, PNP (102146459); purine-nucleoside/S-methyl-5'-thioadenosine phosphorylase / adenosine deaminase: LACC1.
(6) Hypoxanthine => Xanthine. Hypoxanthine + NAD+ + H2O <=> Xanthine + NADH + H+ (R01768, EC 1.17.1.4). Catalysed by xanthine dehydrogenase/oxidase: XDH (102116275). Alternatively: Hypoxanthine + Oxygen + H2O <=> Xanthine + Hydrogen peroxide (R01769, EC 1.17.3.2). Catalysed by xanthine dehydrogenase/oxidase: XDH.
(7) Xanthine => Urate. Xanthine + NAD+ + H2O <=> Urate + NADH + H+ (R02103, EC 1.17.1.4). Catalysed by xanthine dehydrogenase/oxidase: XDH. Alternatively: Xanthine + H2O + Oxygen <=> Urate + Hydrogen peroxide (R02107, EC 1.17.3.2). Catalysed by xanthine dehydrogenase/oxidase: XDH.

Adenine ribonucleotide biosynthesis, IMP => ADP,ATP (module M00049, complete in this genome)
(1) IMP => N6-(1,2-Dicarboxyethyl)-AMP. GTP + IMP + L-Aspartate <=> GDP + Orthophosphate + N6-(1,2-Dicarboxyethyl)-AMP (R01135, EC 6.3.4.4). Catalysed by adenylosuccinate synthase: ADSS2 (101865977), ADSS1 (102140569).
(2) N6-(1,2-Dicarboxyethyl)-AMP => AMP. N6-(1,2-Dicarboxyethyl)-AMP <=> Fumarate + AMP (R01083, EC 4.3.2.2). Catalysed by adenylosuccinate lyase: ADSL.
(3) AMP <=> ADP. ATP + AMP <=> 2 ADP (R00127, EC 2.7.4.3). Catalysed by adenylate kinase: AK7 (101866473), AK8 (101867160), AK1 (101867187), AK2 (101926321), AK5 (102120165), AK4 (102121045); adenylate kinase: AK6 (102314700); adenylate/nucleoside-diphosphate kinase: AK9 (102141681). Alternatively: Nucleoside triphosphate + AMP <=> NDP + ADP (R00333, EC 2.7.4.10). Catalysed by nucleoside-triphosphate--adenylate kinase: AK3 (102120283).
(4) ADP <=> ATP. ATP + NDP <=> ADP + Nucleoside triphosphate (R00331, EC 2.7.4.6). Catalysed by nucleoside-diphosphate kinase: NME7 (101866559), NME1 (101925770), 102125550, NME3 (102132753), NME6 (102139844), NME4 (102145152); adenylate/nucleoside-diphosphate kinase: AK9.

Guanine ribonucleotide biosynthesis, IMP => GDP,GTP (module M00050, complete in this genome)
(1) IMP => Xanthosine 5'-phosphate. IMP + NAD+ + H2O <=> Xanthosine 5'-phosphate + NADH + H+ (R01130, EC 1.1.1.205). Catalysed by IMP dehydrogenase: IMPDH1 (101866512), IMPDH2 (102130702), 135967522.
(2) Xanthosine 5'-phosphate => GMP. ATP + Xanthosine 5'-phosphate + Ammonia <=> AMP + Diphosphate + GMP (R01230, EC 6.3.5.2). Catalysed by GMP synthase (glutamine-hydrolysing): GMPS (102118533). Alternatively: ATP + Xanthosine 5'-phosphate + L-Glutamine + H2O <=> AMP + Diphosphate + GMP + L-Glutamate (R01231, EC 6.3.5.2). Catalysed by GMP synthase (glutamine-hydrolysing): GMPS.
(3) GMP <=> GDP. ATP + GMP <=> ADP + GDP (R00332, EC 2.7.4.8). Catalysed by guanylate kinase: GUK1 (102133707).
(4) GDP <=> GTP. ATP + GDP <=> ADP + GTP (R00330, EC 2.7.4.6). Catalysed by nucleoside-diphosphate kinase: NME7, NME1, 102125550, NME3, NME6, NME4; adenylate/nucleoside-diphosphate kinase: AK9.

Guanine ribonucleotide degradation, GMP => Urate (module M00959, complete in this genome)
(1) GMP => Guanosine. GMP + H2O <=> Guanosine + Orthophosphate (R01227, EC 3.1.3.5). Catalysed by 5'-nucleotidase: NT5C1B, NT5C2, NT5DC4, NT5C1A, NT5M, NT5C; 5'-nucleotidase: NT5E.
(2) Guanosine <=> Guanine. Guanosine + Orthophosphate <=> Guanine + alpha-D-Ribose 1-phosphate (R02147, EC 2.4.2.1). Catalysed by purine-nucleoside phosphorylase: 102130213, PNP; purine-nucleoside/S-methyl-5'-thioadenosine phosphorylase / adenosine deaminase: LACC1.
(3) Guanine => Xanthine. Guanine + H2O <=> Xanthine + Ammonia (R01676, EC 3.5.4.3). Catalysed by guanine deaminase: GDA (102138917).
(4) Xanthine => Urate. Reaction R02103 (XDH), as in step 7 of module M00958. Alternatively: Reaction R02107 (XDH), as in step 7 of module M00958.

Deoxyribonucleotide biosynthesis, ADP/GDP/CDP/UDP => dATP/dGTP/dCTP/dUTP (module M00053, complete in this genome)
(1) ADP => dADP. dADP + Thioredoxin disulfide + H2O <=> Thioredoxin + ADP (R02017, EC 1.17.4.1). Catalysed by ribonucleoside-diphosphate reductase subunit M1: RRM1 (102131278); ribonucleoside-diphosphate reductase subunit M2: RRM2 (101865103), RRM2B (101865579).
(2) dADP <=> dATP. ATP + dADP <=> ADP + dATP (R01137, EC 2.7.4.6). Catalysed by nucleoside-diphosphate kinase: NME7, NME1, 102125550, NME3, NME6, NME4; adenylate/nucleoside-diphosphate kinase: AK9.
(3) New starting compound: GDP => dGDP. dGDP + Thioredoxin disulfide + H2O <=> GDP + Thioredoxin (R02019, EC 1.17.4.1). Catalysed by ribonucleoside-diphosphate reductase subunit M1: RRM1; ribonucleoside-diphosphate reductase subunit M2: RRM2, RRM2B.
(4) dGDP <=> dGTP. ATP + dGDP <=> ADP + dGTP (R01857, EC 2.7.4.6). Catalysed by nucleoside-diphosphate kinase: NME7, NME1, 102125550, NME3, NME6, NME4; adenylate/nucleoside-diphosphate kinase: AK9.
(5) New starting compound: CDP => dCDP. dCDP + Thioredoxin disulfide + H2O <=> Thioredoxin + CDP (R02024, EC 1.17.4.1). Catalysed by ribonucleoside-diphosphate reductase subunit M1: RRM1; ribonucleoside-diphosphate reductase subunit M2: RRM2, RRM2B.
(6) dCDP => dCTP. ATP + dCDP <=> ADP + dCTP (R02326, EC 2.7.4.6). Catalysed by nucleoside-diphosphate kinase: NME7, NME1, 102125550, NME3, NME6, NME4; adenylate/nucleoside-diphosphate kinase: AK9.
(7) New starting compound: UDP => dUDP. dUDP + Thioredoxin disulfide + H2O <=> Thioredoxin + UDP (R02018, EC 1.17.4.1). Catalysed by ribonucleoside-diphosphate reductase subunit M1: RRM1; ribonucleoside-diphosphate reductase subunit M2: RRM2, RRM2B.
(8) dUDP => dUTP. ATP + dUDP <=> ADP + dUTP (R02331, EC 2.7.4.6). Catalysed by nucleoside-diphosphate kinase: NME7, NME1, 102125550, NME3, NME6, NME4; adenylate/nucleoside-diphosphate kinase: AK9.

Purine degradation, xanthine => urea (module M00546, partly present)
(1) Xanthine => Urate. Reaction R02103 (XDH), as in step 7 of module M00958. Alternatively: Reaction R02107 (XDH), as in step 7 of module M00958.
(2) Urate => 5-Hydroxyisourate. Urate + Oxygen + H2O <=> 5-Hydroxyisourate + Hydrogen peroxide (R02106, EC 1.7.3.3). Catalysed by urate oxidase: 102117077.
(3) 5-Hydroxyisourate => 5-Hydroxy-2-oxo-4-ureido-2,5-dihydro-1H-imidazole-5-carboxylate. 5-Hydroxyisourate + H2O <=> 5-Hydroxy-2-oxo-4-ureido-2,5-dihydro-1H-imidazole-5-carboxylate (R06601, EC 3.5.2.17). Catalysed by 5-hydroxyisourate hydrolase: 102139239.
(4) 5-Hydroxy-2-oxo-4-ureido-2,5-dihydro-1H-imidazole-5-carboxylate => (S)-Allantoin. 5-Hydroxy-2-oxo-4-ureido-2,5-dihydro-1H-imidazole-5-carboxylate <=> (S)-Allantoin + CO2 (R06604, EC 4.1.1.97). Catalysed by 2-oxo-4-hydroxy-4-carboxy-5-ureidoimidazoline decarboxylase: URAD (102141108).
(5) (S)-Allantoin <=> Allantoate. Reaction R02425. No gene is listed for this step.
(6) Allantoate <=> Urea. Allantoate + H2O <=> (S)-Ureidoglycolate + Urea (R02422, EC 3.5.3.4). Catalysed by allantoicase: ALLC (101926792).

Further reactions
  D-Ribose 5-phosphate => 5-Phospho-alpha-D-ribose 1-diphosphate. ATP + D-Ribose 5-phosphate <=> AMP + 5-Phospho-alpha-D-ribose 1-diphosphate (R01049, EC 2.7.6.1). Catalysed by ribose-phosphate pyrophosphokinase: PRPS2 (101866782), PRPS1 (101867414), PRPS1L1 (102124428).
  1-(5'-Phosphoribosyl)-5-amino-4-imidazolecarboxamide <=> 5-Amino-4-imidazolecarboxyamide. 1-(5'-Phosphoribosyl)-5-amino-4-imidazolecarboxamide + Diphosphate <=> 5-Amino-4-imidazolecarboxyamide + 5-Phospho-alpha-D-ribose 1-diphosphate (R04378, EC 2.4.2.7). Catalysed by adenine phosphoribosyltransferase: APRT (102115881).
  Hypoxanthine => IMP. IMP + Diphosphate <=> Hypoxanthine + 5-Phospho-alpha-D-ribose 1-diphosphate (R01132, EC 2.4.2.8). Catalysed by hypoxanthine phosphoribosyltransferase: HPRT1 (101867079).
  Adenine <=> Deoxyadenosine. Deoxyadenosine + Orthophosphate <=> Adenine + 2-Deoxy-D-ribose 1-phosphate (R02557, EC 2.4.2.1). Catalysed by purine-nucleoside phosphorylase: 102130213, PNP.
  Deoxyadenosine => dAMP. ATP + Deoxyadenosine <=> ADP + dAMP (R02089, EC 2.7.1.76). Catalysed by deoxycitidine/deoxyadenosine/deoxyguanosine kinase: DCK (101925611).
  dAMP <=> dADP. ATP + dAMP <=> ADP + dADP (R01547, EC 2.7.4.3). Catalysed by adenylate kinase: AK7, AK8, AK1, AK2, AK5, AK4; adenylate kinase: AK6; adenylate/nucleoside-diphosphate kinase: AK9.
  dAMP <=> Deoxyadenosine. dAMP + H2O <=> Deoxyadenosine + Orthophosphate (R02088, EC 3.1.3.5, 3.1.3.89). Catalysed by 5'-nucleotidase: NT5C1B, NT5C2, NT5DC4, NT5C1A, NT5M, NT5C; 5'-deoxynucleotidase: HDDC2 (102121111); 5'-nucleotidase: NT5E.
  Deoxyadenosine => Deoxyinosine. Deoxyadenosine + H2O <=> Deoxyinosine + Ammonia (R02556, EC 3.5.4.4). Catalysed by adenosine deaminase: ADA; adenosine deaminase CECR1: ADA2.
  Deoxyinosine <=> Hypoxanthine. Deoxyinosine + Orthophosphate <=> Hypoxanthine + 2-Deoxy-D-ribose 1-phosphate (R02748, EC 2.4.2.1). Catalysed by purine-nucleoside phosphorylase: 102130213, PNP.
  Adenine => 8-Hydroxyadenine. Adenine + NAD+ + H2O <=> 8-Hydroxyadenine + NADH + H+ (R12987, EC 1.17.1.4). Catalysed by xanthine dehydrogenase/oxidase: XDH.
  8-Hydroxyadenine => 2,8-Dihydroxyadenine. 8-Hydroxyadenine + NAD+ + H2O <=> 2,8-Dihydroxyadenine + NADH + H+ (R12988, EC 1.17.1.4). Catalysed by xanthine dehydrogenase/oxidase: XDH.
  8-Hydroxyadenine => 2,8-Dihydroxyadenine. 8-Hydroxyadenine + H2O + Oxygen <=> 2,8-Dihydroxyadenine + Hydrogen peroxide (R12990, EC 1.17.3.2). Catalysed by xanthine dehydrogenase/oxidase: XDH.
  Adenine => 8-Hydroxyadenine. Adenine + H2O + Oxygen <=> 8-Hydroxyadenine + Hydrogen peroxide (R12989, EC 1.17.3.2). Catalysed by xanthine dehydrogenase/oxidase: XDH.
  AMP <=> Adenine. AMP + Diphosphate <=> Adenine + 5-Phospho-alpha-D-ribose 1-diphosphate (R00190, EC 2.4.2.7). Catalysed by adenine phosphoribosyltransferase: APRT.
  Adenosine <=> AMP. ATP + Adenosine <=> ADP + AMP (R00185, EC 2.7.1.20). Catalysed by adenosine kinase: ADK (102134008).
  Adenosine <=> Adenine. Adenosine + Orthophosphate <=> Adenine + alpha-D-Ribose 1-phosphate (R01561, EC 2.4.2.1). Catalysed by purine-nucleoside phosphorylase: 102130213, PNP; purine-nucleoside/S-methyl-5'-thioadenosine phosphorylase / adenosine deaminase: LACC1.
  Xanthine => Xanthosine 5'-phosphate. Xanthosine 5'-phosphate + Diphosphate <=> Xanthine + 5-Phospho-alpha-D-ribose 1-diphosphate (R02142, EC 2.4.2.8). Catalysed by hypoxanthine phosphoribosyltransferase: HPRT1.
  Xanthosine 5'-phosphate => Xanthosine. Xanthosine 5'-phosphate + H2O <=> Xanthosine + Orthophosphate (R02719, EC 3.1.3.5). Catalysed by 5'-nucleotidase: NT5C1B, NT5C2, NT5DC4, NT5C1A, NT5M, NT5C; 5'-nucleotidase: NT5E.
  Xanthosine <=> Xanthine. Xanthosine + Orthophosphate <=> Xanthine + alpha-D-Ribose 1-phosphate (R02297, EC 2.4.2.1). Catalysed by purine-nucleoside phosphorylase: 102130213, PNP.
  ADP => AMP. ADP + H2O <=> AMP + Orthophosphate (R00122, EC 3.6.1.5). Catalysed by apyrase: ENTPD1 (102132860), ENTPD8 (102134382), ENTPD3 (102138702).
  P1,P4-Bis(5'-adenosyl)tetraphosphate => ATP. P1,P4-Bis(5'-adenosyl)tetraphosphate + H2O <=> ATP + AMP (R00184, EC 3.6.1.17). Catalysed by bis(5'-nucleosidyl)-tetraphosphatase: NUDT2 (102144582).
  ATP => ADP. ATP + H2O <=> ADP + Orthophosphate (R00086, EC 3.6.1.15, 3.6.1.5, 3.6.1.-). Catalysed by adenosinetriphosphatase: ENTPD2 (102119518); apyrase: ENTPD1, ENTPD8, ENTPD3; nucleoside-triphosphatase: NTPCR (102132556).
  ATP => AMP. ATP + H2O <=> AMP + Diphosphate (R00087, EC 3.6.1.9). Catalysed by ectonucleotide pyrophosphatase/phosphodiesterase family member 1/3: ENPP3 (102132755), ENPP1 (102133778).
  ATP => 3',5'-Cyclic AMP. ATP <=> 3',5'-Cyclic AMP + Diphosphate (R00089, EC 4.6.1.1). Catalysed by adenylate cyclase 1: ADCY1 (102147015); adenylate cyclase 2: ADCY2 (102130114); adenylate cyclase 3: ADCY3 (101925741); adenylate cyclase 4: ADCY4 (102123837); adenylate cyclase 5: ADCY5 (102135142); adenylate cyclase 6: ADCY6 (102116122); adenylate cyclase 7: ADCY7 (102125718); adenylate cyclase 8: ADCY8 (102144854); adenylate cyclase 9: ADCY9 (102135923); adenylate cyclase 10: ADCY10 (101925738), 102134704.
  3',5'-Cyclic AMP => AMP. 3',5'-Cyclic AMP + H2O <=> AMP (R00191, EC 3.1.4.17, 3.1.4.53). Catalysed by cAMP-specific phosphodiesterase 4: PDE4D (102137767), PDE4C (102145619), PDE4B (102146467), PDE4A (102147121); cGMP-inhibited 3',5'-cyclic phosphodiesterase B: PDE3B (102139399); dual 3',5'-cyclic-AMP and -GMP phosphodiesterase 11: PDE11A (102143137); calcium/calmodulin-dependent 3',5'-cyclic nucleotide phosphodiesterase: PDE1C (101867090), PDE1B (102116995), PDE1A (102132529); cGMP-dependent 3',5'-cyclic phosphodiesterase: PDE2A (102118370); high affinity cAMP-specific 3',5'-cyclic phosphodiesterase 7: PDE7A (101926015), PDE7B (102130472); high affinity cAMP-specific and IBMX-insensitive 3',5'-cyclic phosphodiesterase 8: PDE8A (101926266), PDE8B (102138645); cAMP and cAMP-inhibited cGMP 3',5'-cyclic phosphodiesterase 10: PDE10A (102122757); cGMP-inhibited 3',5'-cyclic phosphodiesterase A: PDE3A (102134800).
  GMP => IMP. IMP + Ammonia + NADP+ <=> GMP + NADPH + H+ (R01134, EC 1.7.1.7). Catalysed by GMP reductase: GMPR2 (102116300), GMPR (102125363).
  Guanine => GMP. GMP + Diphosphate <=> Guanine + 5-Phospho-alpha-D-ribose 1-diphosphate (R01229, EC 2.4.2.8). Catalysed by hypoxanthine phosphoribosyltransferase: HPRT1.
  GDP => GMP. GDP + H2O <=> GMP + Orthophosphate (R00328, EC 3.6.1.5, 3.6.1.6). Catalysed by apyrase: ENTPD1, ENTPD8, ENTPD3; ectonucleoside triphosphate diphosphohydrolase 5/6: ENTPD5 (102118635), ENTPD6 (102133506); soluble calcium-activated nucleotidase 1: CANT1 (102127579); ectonucleoside triphosphate diphosphohydrolase 4: ENTPD4 (102139183).
  dGTP => dGMP. dGTP + H2O <=> dGMP + Diphosphate (R01855, EC 3.6.1.-). Catalysed by XTP/dITP diphosphohydrolase: ITPA (102117571).
  dGMP <=> Deoxyguanosine. dGMP + H2O <=> Deoxyguanosine + Orthophosphate (R01968, EC 3.1.3.5, 3.1.3.89). Catalysed by 5'-nucleotidase: NT5C1B, NT5C2, NT5DC4, NT5C1A, NT5M, NT5C; 5'-deoxynucleotidase: HDDC2; 5'-nucleotidase: NT5E.
  Deoxyguanosine <=> dGMP. ATP + Deoxyguanosine <=> ADP + dGMP (R01967, EC 2.7.1.113). Catalysed by deoxycitidine/deoxyadenosine/deoxyguanosine kinase: DCK; deoxyguanosine kinase: DGUOK (102115262).
  dGMP <=> dGDP. ATP + dGMP <=> ADP + dGDP (R02090, EC 2.7.4.8). Catalysed by guanylate kinase: GUK1.
  N6-Succino-2-amino-2'-deoxyadenylate => dZMP. N6-Succino-2-amino-2'-deoxyadenylate <=> dZMP + Fumarate (R12851, EC 4.3.2.2). Catalysed by adenylosuccinate lyase: ADSL.
  dZMP => dZDP. dZMP + ATP <=> dZDP + ADP (R12852, EC 2.7.4.8). Catalysed by guanylate kinase: GUK1.
  dZDP => dZTP. dZDP + ATP <=> dZTP + ADP (R12853, EC 2.7.4.6). Catalysed by nucleoside-diphosphate kinase: NME7, NME1, 102125550, NME3, NME6, NME4.
  Deoxyguanosine <=> Guanine. Deoxyguanosine + Orthophosphate <=> Guanine + 2-Deoxy-D-ribose 1-phosphate (R01969, EC 2.4.2.1). Catalysed by purine-nucleoside phosphorylase: 102130213, PNP.
  GTP => GDP. GTP + H2O <=> GDP + Orthophosphate (R00335, EC 3.6.1.5). Catalysed by apyrase: ENTPD1, ENTPD8, ENTPD3.
  GTP => GMP. GTP + H2O <=> GMP + Diphosphate (R00426, EC 3.6.1.9). Catalysed by ectonucleotide pyrophosphatase/phosphodiesterase family member 1/3: ENPP3, ENPP1.
  Guanosine 3'-diphosphate 5'-triphosphate <=> Guanosine 3',5'-bis(diphosphate). Guanosine 3'-diphosphate 5'-triphosphate + H2O <=> Guanosine 3',5'-bis(diphosphate) + Orthophosphate (R03409, EC 3.6.1.11). Catalysed by exopolyphosphatase: PRUNE1 (102146715).
  Guanosine 3',5'-bis(diphosphate) <=> GDP. Guanosine 3',5'-bis(diphosphate) + H2O <=> GDP + Diphosphate (R00336, EC 3.1.7.2). Catalysed by guanosine-3',5'-bis(diphosphate) 3'-pyrophosphohydrolase: HDDC3 (102116145).
  GTP => 3',5'-Cyclic GMP. GTP <=> 3',5'-Cyclic GMP + Diphosphate (R00434, EC 4.6.1.1, 4.6.1.2). Catalysed by adenylate cyclase 1: ADCY1; adenylate cyclase 2: ADCY2; adenylate cyclase 3: ADCY3; adenylate cyclase 4: ADCY4; adenylate cyclase 5: ADCY5; adenylate cyclase 6: ADCY6; adenylate cyclase 7: ADCY7; adenylate cyclase 8: ADCY8; adenylate cyclase 9: ADCY9; adenylate cyclase 10: ADCY10, 102134704; guanylate cyclase soluble subunit alpha: GUCY1A1 (101866366), GUCY1A2 (102127299); guanylate cyclase soluble subunit beta: GUCY1B1 (101866588), 102120445; heat-stable enterotoxin receptor: GUCY2C (102130850); guanylate cyclase 2D/E: GUCY2D (102146353); guanylate cyclase 2F: GUCY2F (102129950); atrial natriuretic peptide receptor 1: NPR1 (102143449); atrial natriuretic peptide receptor 2: NPR2 (102136908); guanylate cyclase 2G: 102136166.
  3',5'-Cyclic GMP => GMP. 3',5'-Cyclic GMP + H2O <=> GMP (R01234, EC 3.1.4.17, 3.1.4.35). Catalysed by rod cGMP-specific 3',5'-cyclic phosphodiesterase subunit alpha: PDE6A (102121394); cGMP-inhibited 3',5'-cyclic phosphodiesterase B: PDE3B; dual 3',5'-cyclic-AMP and -GMP phosphodiesterase 11: PDE11A; calcium/calmodulin-dependent 3',5'-cyclic nucleotide phosphodiesterase: PDE1C, PDE1B, PDE1A; rod cGMP-specific 3',5'-cyclic phosphodiesterase subunit beta: PDE6B (102145527); cone cGMP-specific 3',5'-cyclic phosphodiesterase subunit alpha': PDE6C (102137434); retinal rod rhodopsin-sensitive cGMP 3',5'-cyclic phosphodiesterase subunit delta: PDE6D (102135065); retinal rod rhodopsin-sensitive cGMP 3',5'-cyclic phosphodiesterase subunit gamma: PDE6G (102143202); retinal cone rhodopsin-sensitive cGMP 3',5'-cyclic phosphodiesterase subunit gamma: PDE6H (102138604); high affinity cGMP-specific 3',5'-cyclic phosphodiesterase 9: PDE9A (102120329); cGMP-specific 3',5'-cyclic phosphodiesterase: PDE5A (102139503); cGMP-dependent 3',5'-cyclic phosphodiesterase: PDE2A; cAMP and cAMP-inhibited cGMP 3',5'-cyclic phosphodiesterase 10: PDE10A; cGMP-inhibited 3',5'-cyclic phosphodiesterase A: PDE3A.
  GTP => P1,P4-Bis(5'-guanosyl) tetraphosphate. P1,P4-Bis(5'-guanosyl) tetraphosphate + H2O <=> GTP + GMP (R01232, EC 3.6.1.17). Catalysed by bis(5'-nucleosidyl)-tetraphosphatase: NUDT2.
  P1,P3-Bis(5'-adenosyl) triphosphate => ADP. P1,P3-Bis(5'-adenosyl) triphosphate + H2O <=> ADP + AMP (R00187, EC 3.6.1.29). Catalysed by bis(5'-adenosyl)-triphosphatase: FHIT (102118172); ectonucleotide pyrophosphatase/phosphodiesterase family member 4: ENPP4 (102115606).
  ITP => IDP. ITP + H2O <=> IDP + Orthophosphate (R00719, EC 3.6.1.5). Catalysed by apyrase: ENTPD1, ENTPD8, ENTPD3.
  IDP <=> ITP. ATP + IDP <=> ADP + ITP (R00722, EC 2.7.4.6). Catalysed by nucleoside-diphosphate kinase: NME7, NME1, 102125550, NME3, NME6, NME4; adenylate/nucleoside-diphosphate kinase: AK9.
  ITP => IMP. ITP + H2O <=> IMP + Diphosphate (R00720, EC 3.6.1.66). Catalysed by XTP/dITP diphosphohydrolase: ITPA.
  IDP => IMP. IDP + H2O <=> IMP + Orthophosphate (R00961, EC 3.6.1.5, 3.6.1.6, 3.6.1.64). Catalysed by apyrase: ENTPD1, ENTPD8, ENTPD3; ectonucleoside triphosphate diphosphohydrolase 5/6: ENTPD5, ENTPD6; soluble calcium-activated nucleotidase 1: CANT1; ectonucleoside triphosphate diphosphohydrolase 4: ENTPD4; U8 snoRNA-decapping enzyme: 101865654, 102141246.
  ADP-ribose => D-Ribose 5-phosphate. ADP-ribose + H2O <=> AMP + D-Ribose 5-phosphate (R01054, EC 3.6.1.13, 3.6.1.53). Catalysed by manganese-dependent ADP-ribose/CDP-alcohol diphosphatase: ADPRM (102147209); ADP-ribose diphosphatase / 8-oxo-dGDP phosphatase / ADP-D-ribose pyrophosphorylase: NUDT5 (102118162); ADP-ribose diphosphatase: NUDT9 (101864846).
  alpha-D-Ribose 1-phosphate <=> D-Ribose 5-phosphate (R01057, EC 5.4.2.2, 5.4.2.7). Catalysed by phosphoglucomutase: PGM1 (101925921); phosphoglucomutase / phosphopentomutase: PGM2 (102130622).
  P1,P4-Bis(5'-xanthosyl) tetraphosphate => XTP. P1,P4-Bis(5'-xanthosyl) tetraphosphate + H2O <=> XTP + Xanthosine 5'-phosphate (R02805, EC 3.6.1.17). Catalysed by bis(5'-nucleosidyl)-tetraphosphatase: NUDT2.
  XTP => Xanthosine 5'-phosphate. XTP + H2O <=> Xanthosine 5'-phosphate + Diphosphate (R02720, EC 3.6.1.66). Catalysed by XTP/dITP diphosphohydrolase: ITPA.
  dIDP <=> dITP. ATP + dIDP <=> ADP + dITP (R03530, EC 2.7.4.6). Catalysed by nucleoside-diphosphate kinase: NME7, NME1, 102125550, NME3, NME6, NME4; adenylate/nucleoside-diphosphate kinase: AK9.
  dITP => 2'-Deoxyinosine 5'-phosphate. dITP + H2O <=> 2'-Deoxyinosine 5'-phosphate + Diphosphate (R03531, EC 3.6.1.66). Catalysed by XTP/dITP diphosphohydrolase: ITPA.
  dIDP => 2'-Deoxyinosine 5'-phosphate. dIDP + H2O <=> 2'-Deoxyinosine 5'-phosphate + Orthophosphate (R10235, EC 3.6.1.64). Catalysed by U8 snoRNA-decapping enzyme: 101865654, 102141246.
  Sulfate => Adenylyl sulfate. ATP + Sulfate <=> Diphosphate + Adenylyl sulfate (R00529, EC 2.7.7.4). Catalysed by 3'-phosphoadenosine 5'-phosphosulfate synthase: PAPSS2 (102131728), PAPSS1 (102135193).
  Adenylyl sulfate => 3'-Phosphoadenylyl sulfate. ATP + Adenylyl sulfate <=> ADP + 3'-Phosphoadenylyl sulfate (R00509, EC 2.7.1.25). Catalysed by 3'-phosphoadenosine 5'-phosphosulfate synthase: PAPSS2, PAPSS1.

Compounds on the reference map, across all species
ATP; ADP; CO2; Ammonia; AMP; GDP; Glycine; DNA; GTP; RNA; Glyoxylate; 3'-Phosphoadenylyl sulfate; Adenosine 3',5'-bisphosphate; Sulfate; L-Glutamine; ITP; Urea; IDP; D-Ribose 5-phosphate; 5-Phospho-alpha-D-ribose 1-diphosphate; IMP; dATP; GMP; Adenine; Carbamoyl phosphate; dADP; Oxalate; Adenosine; Adenylyl sulfate; Guanine; Hypoxanthine; dGTP; HCO3-; Inosine; ADP-ribose; Deoxyguanosine; dAMP; dGDP; dGMP; Urate; Xanthine; Guanosine; Allantoate; Deoxyadenosine; 3',5'-Cyclic AMP; (S)-Ureidoglycolate; alpha-D-Ribose 1-phosphate; Xanthosine 5'-phosphate; XTP; Oxalureate; 3',5'-Cyclic GMP; Guanosine 3',5'-bis(diphosphate); P1,P4-Bis(5'-adenosyl)tetraphosphate; P1,P4-Bis(5'-guanosyl) tetraphosphate; dIDP; dITP; 3'-AMP; Oxamate; Xanthosine; (S)-Ureidoglycine; (R)(-)-Allantoin; (S)-Allantoin; 2',3'-Cyclic AMP; N-Formiminoglycine; 5-Phosphoribosylamine; Aminoimidazole ribotide; Adenosine tetraphosphate; Inosine 5'-tetraphosphate; N6-(1,2-Dicarboxyethyl)-AMP; 5'-Phosphoribosylglycinamide; 5-Amino-4-imidazolecarboxyamide; 5'-Phosphoribosyl-N-formylglycinamide; P1,P4-Bis(5'-xanthosyl) tetraphosphate; Guanosine 3'-diphosphate 5'-triphosphate; 2-(Formamido)-N1-(5'-phosphoribosyl)acetamidine; 1-(5'-Phosphoribosyl)-5-amino-4-imidazolecarboxamide; 1-(5'-Phosphoribosyl)-5-formamido-4-imidazolecarboxamide; 1-(5-Phospho-D-ribosyl)-5-amino-4-imidazolecarboxylate; 1-(5'-Phosphoribosyl)-5-amino-4-(N-succinocarboxamide)-imidazole; 5-Aminoimidazole; Deoxyinosine; Urate-3-ribonucleoside; 5-Ureido-4-imidazole carboxylate; 5-Amino-4-imidazole carboxylate; Acetyl adenylate; Guanosine 3'-phosphate; 2',3'-Cyclic GMP; Imidazolone; 2'-Deoxyinosine 5'-phosphate; P1,P3-Bis(5'-adenosyl) triphosphate; 5'-Benzoylphosphoadenosine; 5'-Butyrylphosphoinosine; 5-Hydroxyisourate; 5-Hydroxy-2-oxo-4-ureido-2,5-dihydro-1H-imidazole-5-carboxylate; 5-Carboxyamino-1-(5-phospho-D-ribosyl)imidazole; N6-Succino-2-amino-2'-deoxyadenylate; dZMP; dZDP; dZTP; 8-Hydroxyadenine; 2,8-Dihydroxyadenine

Modules complete in this genome
  De novo purine biosynthesis, PRPP + glutamine => IMP (M00048)
  Adenine ribonucleotide biosynthesis, IMP => ADP,ATP (M00049)
  Guanine ribonucleotide biosynthesis, IMP => GDP,GTP (M00050)
  Deoxyribonucleotide biosynthesis, ADP/GDP/CDP/UDP => dATP/dGTP/dCTP/dUTP (M00053)
  PRPP biosynthesis, ribose-5P => PRPP (M00005)
  Guanine ribonucleotide degradation, GMP => Urate (M00959)
  Adenine ribonucleotide degradation, AMP => Urate (M00958)

Related pathways
  Pentose phosphate pathway; Arginine biosynthesis; Alanine, aspartate and glutamate metabolism; Glycine, serine and threonine metabolism; Histidine metabolism; Glyoxylate and dicarboxylate metabolism; Thiamine metabolism; Riboflavin metabolism; Folate biosynthesis

References
  Cusa E et al. Genetic analysis of a chromosomal region containing genes required for assimilation of allantoin nitrogen and linked glyoxylate metabolism in Escherichia coli. J Bacteriol 181:7479-84 (1999) doi:10.1128/JB.181.24.7479-7484.1999
  Xi H et al. Purine catabolism in Escherichia coli and function of xanthine dehydrogenase in purine salvage. J Bacteriol 182:5332-41 (2000) doi:10.1128/JB.182.19.5332-5341.2000
